Signaling by PTK6

Organism: Sus scrofa
Source: Reactome R-SSC-8848021

Inferred computationally, by protein orthology, from the curated human pathway; names of forms and residue numbers follow that pathway's proteins.

References, PMID: 23814047, 20929863, 25999240, 19439179, 25897081, 18077133, 19393627, 15572663, 24788754, 22231447, 18719096, 15471878, 21205088, 10913193, 8940083, 22547065, 18829532, 22084245, 25019382, 20606012, 17483331, 20554524, 11114724, 16179349, 23352614, 23928995, 15539407, 21847121, 18172307, 26247733, 20687930, 25733683

Part of: Signaling by Non-Receptor Tyrosine Kinases
Child pathways:
- PTK6 Regulates RHO GTPases, RAS GTPase and MAP kinases
- PTK6 Down-Regulation
- PTK6 promotes HIF1A stabilization
- PTK6 Activates STAT3
- ERBB2 Activates PTK6 Signaling
- PTK6 Regulates Cell Cycle
- PTK6 Regulates Proteins Involved in RNA Processing
- PTK6 Regulates RTKs and Their Effectors AKT1 and DOK1

Participating genes (sub-pathways included) (48): ARAP1, ARHGAP35, BCAR1, BTC, CBL, CCND1, CCNE1, CDK2, CDK4, CDKN1B, CRK, DOCK1, DOK1, EGF, EGFR, ELMO1, ELMO2, ERBB2, ERBB3, ERBB4, EREG, GPNMB, HBEGF, HIF1A, HRAS, KHDRBS1, KHDRBS2, KHDRBS3, KRAS, LRRK2, NRAS, NRG1, NRG2, NRG3, PTK6, PTPN1, PXN, RAC1, RASA1, RHOA, RPS27A, SFPQ, SOCS3, SRMS, STAP2, STAT3, UBA52, UBC